Organism: Bifidobacterium adolescentis ATCC 15703. Proteins placed by automatic annotation (unreviewed entries).

Sub-pathway: chorismate from D-erythrose 4-phosphate and phosphoenolpyruvate
Step 1 of 7: 3-deoxy-7-phosphoheptulonate synthase (EC 2.5.1.54). Genes: aroG2 (BAD_0273, A1A021), aroG (BAD_0274, A1A022)
  D-erythrose 4-phosphate + phosphoenolpyruvate + H2O = 7-phospho-2-dehydro-3-deoxy-D-arabino-heptonate + phosphate [RHEA:14717]
Step 2 of 7: 3-dehydroquinate synthase (EC 4.2.3.4); shikimate kinase (EC 2.7.1.71). Genes: aroB (BAD_0705, A1A1A3)
  7-phospho-2-dehydro-3-deoxy-D-arabino-heptonate = 3-dehydroquinate + phosphate [RHEA:21968]
  shikimate + ATP = 3-phosphoshikimate + ADP + H(+) [RHEA:13121]
Step 3 of 7: 3-dehydroquinate dehydratase (EC 4.2.1.10). Genes: aroQ (BAD_0706, A1A1A4)
  3-dehydroquinate = 3-dehydroshikimate + H2O [RHEA:21096]
Step 6 of 7: 3-phosphoshikimate 1-carboxyvinyltransferase (EC 2.5.1.19). Genes: aroA (BAD_0685, A1A183)
  3-phosphoshikimate + phosphoenolpyruvate = 5-O-(1-carboxyvinyl)-3-phosphoshikimate + phosphate [RHEA:21256]

Pathway: chorismate biosynthesis (metabolic intermediate biosynthesis) in Bifidobacterium adolescentis ATCC 15703.
